MapMan bin: Multi-process regulation > circadian clock system > morning element regulation > repression factor (CHE)
Species: Zostera marina
Database: MapMan bin assignment (PLAZA 5.0)
Identifier: 27.1.5.3
Parent bin: Multi-process regulation > circadian clock system > morning element regulation

Genes assigned to this bin (2):
- Zosma03g15870
- Zosma05g20620
